Pathway: Taurine and hypotaurine metabolism - Stratiformator vulcanicus
KEGG pathway svp00430
Organism: Stratiformator vulcanicus (Prokaryotes > Bacteria > Planctomycetota > Stratiformator)
Derived from the reference map by orthology, which does not show that the pathway is active here.
Class: Metabolism > Metabolism of other amino acids

[Phosphate acetyltransferase-acetate kinase pathway, acetyl-CoA => acetate (module M00579, complete in this genome)]
(1) Acetyl-CoA <=> Acetyl phosphate. Acetyl-CoA + Orthophosphate <=> CoA + Acetyl phosphate (R00230, EC 2.3.1.8). Catalysed by phosphate acetyltransferase: pta_2 (Pan189_13470); putative phosphotransacetylase: pduL (Pan189_08500).
(2) Acetyl phosphate <=> Acetate. ATP + Acetate <=> ADP + Acetyl phosphate (R00315, EC 2.7.2.1). Catalysed by acetate kinase: ackA_1 (Pan189_08470), ackA_2 (Pan189_13480).

[Further reactions]
- L-Cysteate => Taurine. L-Cysteate <=> Taurine + CO2 (R01682, EC 4.1.1.15). Catalysed by glutamate decarboxylase: gadA (Pan189_02820).
- Taurine => 5-L-Glutamyl-taurine. (5-L-Glutamyl)-peptide + Taurine <=> Peptide + 5-L-Glutamyl-taurine (R01687, EC 2.3.2.2). Catalysed by gamma-glutamyltranspeptidase / glutathione hydrolase: ggt (Pan189_04360).
- L-Alanine <=> Pyruvate. L-Alanine + NAD+ + H2O <=> Pyruvate + Ammonia + NADH + H+ (R00396, EC 1.4.1.1). Catalysed by alanine dehydrogenase: ald (Pan189_29300).
- 3-Sulfino-L-alanine => Hypotaurine. 3-Sulfino-L-alanine <=> Hypotaurine + CO2 (R02466, EC 4.1.1.15). Catalysed by glutamate decarboxylase: gadA.

[Compounds on the reference map, across all species]
Pyruvate; Acetyl-CoA; L-Glutamate; 2-Oxoglutarate; Acetate; L-Alanine; Acetaldehyde; Sulfite; L-Cysteine; Acetyl phosphate; Taurine; L-Cysteate; Hypotaurine; Sulfoacetaldehyde; 3-Sulfino-L-alanine; Cysteamine; Taurocyamine; N-Phosphotaurocyamine; Taurocholate; 2-Hydroxyethanesulfonate; 5-L-Glutamyl-taurine; Aminoacetaldehyde; Sulfoacetate; Sulfoacetyl-CoA

[Modules complete in this genome]
- Phosphate acetyltransferase-acetate kinase pathway, acetyl-CoA => acetate (M00579)

[Related pathways]
- Cysteine and methionine metabolism; Cyanoamino acid metabolism; Glutathione metabolism; Pyruvate metabolism; Sulfur metabolism
